MapMan bin: Photosynthesis > photophosphorylation > photosystem I > assembly and maintenance > assembly factor (YCF3)
Species: Brachypodium distachyon
Database: MapMan bin assignment (PLAZA 5.0)
Identifier: 1.1.4.3.3
Parent bin: Photosynthesis > photophosphorylation > photosystem I > assembly and maintenance

Genes assigned to this bin (2):
- Bradi1g39232
- Bradi2g13109
